# Phytohormone action > strigolactone > biosynthesis > carotenoid cleavage dioxygenase (CCD8)

Organism: Selaginella moellendorffii
Source: MapMan bin assignment (PLAZA 5.0)

Genes assigned to this bin (1):
- SMO147G0156

Identifier: 11.9.1.3
Parent bin: Phytohormone action > strigolactone > biosynthesis
